# Base excision repair - Legionella adelaidensis
KEGG pathway ladl03410
Organism: Legionella adelaidensis (Prokaryotes > Bacteria > other Gammaproteobacteria > Legionella)
The steps and any description are KEGG's general ones. This genome's genes are matched to them by orthology.
Class: Genetic Information Processing > Replication and repair

[Genes]
  nth (NCTC12735_00224): endonuclease III [K10773; EC 3.2.2.-, 4.2.99.18]
  ung (NCTC12735_01934): uracil-DNA glycosylase [K03648; EC 3.2.2.27]
  mutY (NCTC12735_01234): A/G-specific adenine glycosylase [K03575; EC 3.2.2.31]
  NCTC12735_00849: DNA-3-methyladenine glycosylase [K03652; EC 3.2.2.21]
  mutM (NCTC12735_01916): formamidopyrimidine-DNA glycosylase [K10563; EC 3.2.2.23, 4.2.99.18]
  tag (NCTC12735_01148): 3-methyladenine DNA glycosylase [K01246; EC 3.2.2.20]
  xthA (NCTC12735_01136): exodeoxyribonuclease III [K01142; EC 3.1.11.2]
  exoA (NCTC12735_01137): exodeoxyribonuclease III [K01142; EC 3.1.11.2]
  polA (NCTC12735_01768): DNA polymerase I [K02335; EC 2.7.7.7]
  recJ (NCTC12735_01177): single-stranded-DNA-specific exonuclease [K07462; EC 3.1.-.-]
  ligA (NCTC12735_01972): DNA ligase [K01972; EC 6.5.1.2]
